One subsystem of EMBL GEMs Streptosporangium amethystogenes NRRL B 2639, a genome-scale metabolic model of Streptosporangium amethystogenes NRRL B 2639: 137 reactions and 116 genes.
The model file names no subsystems; reactions are grouped by the subsystem or pathway that their identifiers have in BiGG, VMH, KEGG or MetaCyc, so a group may be only a fragment of its pathway.

1. 1,2 diacylglycerol transport via flipping (periplasm to cytoplasm, n-C16:0)
   1,2-Diacyl-sn-glycerol (dihexadecanoyl, n-C16:0) [periplasm] -> 1,2-Diacyl-sn-glycerol (dihexadecanoyl, n-C16:0) [cytosol]

2. 2-Acyl-sn-glycero-3-phosphatidate (n-C14:1) transporter via facilitated diffusion (periplasm)
   2-tetradec-7-enoyl-sn-glycerol 3-phosphate [periplasm] -> 2-tetradec-7-enoyl-sn-glycerol 3-phosphate [cytosol]

3. 2-Acyl-sn-glycero-3-phosphatidate (n-C16:1) transporter via facilitated diffusion (periplasm)
   2-hexadec-9-enoyl-sn-glycerol 3-phosphate [periplasm] -> 2-hexadec-9-enoyl-sn-glycerol 3-phosphate [cytosol]

4. 2-Acyl-sn-glycero-3-phosphoethanolamine (n-C12:0) transporter via facilitated diffusion (periplasm)
   2-Acyl-sn-glycero-3-phosphoethanolamine (n-C12:0) [periplasm] -> 2-Acyl-sn-glycero-3-phosphoethanolamine (n-C12:0) [cytosol]

5. 2-Acyl-sn-glycero-3-phosphoethanolamine (n-C14:0) transporter via facilitated diffusion (periplasm)
   2-Acyl-sn-glycero-3-phosphoethanolamine (n-C14:0) [periplasm] -> 2-Acyl-sn-glycero-3-phosphoethanolamine (n-C14:0) [cytosol]

6. 2-Acyl-sn-glycero-3-phosphoethanolamine (n-C14:1) transporter via facilitated diffusion (periplasm)
   2-Acyl-sn-glycero-3-phosphoethanolamine (n-C14:1) [periplasm] -> 2-Acyl-sn-glycero-3-phosphoethanolamine (n-C14:1) [cytosol]

7. 2-Acyl-sn-glycero-3-phosphoethanolamine (n-C16:0) transporter via facilitated diffusion (periplasm)
   2-Acyl-sn-glycero-3-phosphoethanolamine (n-C16:0) [periplasm] -> 2-Acyl-sn-glycero-3-phosphoethanolamine (n-C16:0) [cytosol]

8. 2-Acyl-sn-glycero-3-phosphoethanolamine (n-C16:1) transporter via facilitated diffusion (periplasm)
   2-Acyl-sn-glycero-3-phosphoethanolamine (n-C16:1) [periplasm] -> 2-Acyl-sn-glycero-3-phosphoethanolamine (n-C16:1) [cytosol]

9. 2-Acyl-sn-glycero-3-phosphoethanolamine (n-C18:0) transporter via facilitated diffusion (periplasm)
   2-Acyl-sn-glycero-3-phosphoethanolamine (n-C18:0) [periplasm] -> 2-Acyl-sn-glycero-3-phosphoethanolamine (n-C18:0) [cytosol]

10. 2-Acyl-sn-glycero-3-phosphoethanolamine (n-C18:1) transporter via facilitated diffusion (periplasm)
   2-Acyl-sn-glycero-3-phosphoethanolamine (n-C18:1) [periplasm] -> 2-Acyl-sn-glycero-3-phosphoethanolamine (n-C18:1) [cytosol]

11. 2-Acyl-sn-glycero-3-phosphoglycerol (n-C12:0) transporter via facilitated diffusion (periplasm)
   2-Acyl-sn-glycero-3-phosphoglycerol (n-C12:0) [periplasm] -> 2-Acyl-sn-glycero-3-phosphoglycerol (n-C12:0) [cytosol]

12. 2-Acyl-sn-glycero-3-phosphoglycerol (n-C14:0) transporter via facilitated diffusion (periplasm)
   2-Acyl-sn-glycero-3-phosphoglycerol (n-C14:0) [periplasm] -> 2-Acyl-sn-glycero-3-phosphoglycerol (n-C14:0) [cytosol]

13. 2-Acyl-sn-glycero-3-phosphoglycerol (n-C14:1) transporter via facilitated diffusion (periplasm)
   2-Acyl-sn-glycero-3-phosphoglycerol (n-C14:1) [periplasm] -> 2-Acyl-sn-glycero-3-phosphoglycerol (n-C14:1) [cytosol]

14. 2-Acyl-sn-glycero-3-phosphoglycerol (n-C16:0) transporter via facilitated diffusion (periplasm)
   2-Acyl-sn-glycero-3-phosphoglycerol (n-C16:0) [periplasm] -> 2-Acyl-sn-glycero-3-phosphoglycerol (n-C16:0) [cytosol]

15. 2-Acyl-sn-glycero-3-phosphoglycerol (n-C16:1) transporter via facilitated diffusion (periplasm)
   2-Acyl-sn-glycero-3-phosphoglycerol (n-C16:1) [periplasm] -> 2-Acyl-sn-glycero-3-phosphoglycerol (n-C16:1) [cytosol]

16. 2-Acyl-sn-glycero-3-phosphoglycerol (n-C18:0) transporter via facilitated diffusion (periplasm)
   2-Acyl-sn-glycero-3-phosphoglycerol (n-C18:0) [periplasm] -> 2-Acyl-sn-glycero-3-phosphoglycerol (n-C18:0) [cytosol]

17. 2-Acyl-sn-glycero-3-phosphoglycerol (n-C18:1) transporter via facilitated diffusion (periplasm)
   2-Acyl-sn-glycero-3-phosphoglycerol (n-C18:1) [periplasm] -> 2-Acyl-sn-glycero-3-phosphoglycerol (n-C18:1) [cytosol]

18. 2DHGLCNkt tpp
   H+ [periplasm] + 2-Dehydro-D-gluconate [periplasm] -> H+ [cytosol] + 2-Dehydro-D-gluconate [cytosol]

19. 4-hydroxybenzoaldehyde transport in via proton symport  (periplasm)
   H+ [periplasm] + 4-Hydroxybenzaldehyde [periplasm] -> H+ [cytosol] + 4-Hydroxybenzaldehyde [cytosol]

20. 4 hydroxyphenylacetate transport in via proton symport periplasm
   H+ [periplasm] + 4-Hydroxyphenylacetate [periplasm] -> H+ [cytosol] + 4-Hydroxyphenylacetate [cytosol]
   Genes: WP_030907291.1 or WP_030914895.1

21. 4-hydroxy-L-threonine transport
   H+ [periplasm] + 4-Hydroxy-L-threonine [periplasm] <-> 4-Hydroxy-L-threonine [cytosol] + H+ [cytosol]

22. N-Acetyl-D-glucosamine transport via PEP:Pyr PTS  (periplasm)
   Phosphoenolpyruvate [cytosol] + N-Acetyl-D-glucosamine [periplasm] -> N-Acetyl-D-glucosamine 6-phosphate [cytosol] + Pyruvate [cytosol]
   Genes: (WP_030907279.1 and WP_030907282.1) or (WP_030907279.1 and WP_030907282.1 and WP_030907293.1)

23. N-acetylmuramate transport via PEP:Pyr PTS (periplasm)
   Phosphoenolpyruvate [cytosol] + N-Acetylmuramate [periplasm] -> N-acetylmuramate 6-phosphate [cytosol] + Pyruvate [cytosol]

24. Adenine transport via proton symport (reversible) (periplasm)
   Adenine [periplasm] + H+ [periplasm] <-> Adenine [cytosol] + H+ [cytosol]
   Genes: WP_051753263.1

25. D-alanyl-D-alanine (DalaDala) transport via ABC system (periplasm)
   ATP [cytosol] + H2O [cytosol] + D-Alanyl-D-alanine [periplasm] -> ADP [cytosol] + D-Alanyl-D-alanine [cytosol] + H+ [cytosol] + Phosphate [cytosol]
   Genes: (WP_012892256.1 and WP_030904240.1 and WP_030925211.1 and WP_051753556.1 and WP_084195233.1) or (WP_012892256.1 and WP_030918819.1 and WP_030923388.1 and WP_030923392.1 and WP_084195594.1) or (WP_012892256.1 and WP_030923388.1 and WP_037972161.1 and WP_051751327.1 and WP_084195594.1) or (WP_012892256.1 and WP_030925211.1 and WP_051751329.1 and WP_051753556.1 and WP_084195269.1) or (WP_012892256.1 and WP_030925211.1 and WP_051753556.1 and WP_084195233.1 and WP_084195269.1)

26. L-arginine transport via ABC system (periplasm), EC 3.6.3.21
   ATP [cytosol] + H2O [cytosol] + L-Arginine [periplasm] -> ADP [cytosol] + L-Arginine [cytosol] + H+ [cytosol] + Phosphate [cytosol]
   Genes: WP_030919324.1 and WP_030922814.1

27. Arginine/agmatine antiport (periplasm)
   Agmatine [cytosol] + L-Arginine [periplasm] <-> L-Arginine [cytosol] + Agmatine [periplasm]

28. L-asparagine reversible transport via proton symport (periplasm)
   L-Asparagine [periplasm] + H+ [periplasm] <-> L-Asparagine [cytosol] + H+ [cytosol]

29. Arsenite transporter via sodium antiport (periplasm)
   Arsenite [cytosol] + Sodium [periplasm] -> Sodium [cytosol] + Arsenite [periplasm]
   Genes: WP_051753235.1

30. Arsenite efflux via ATP hydrolysis (periplasm), EC 3.6.3.16
   Arsenite [cytosol] + ATP [cytosol] + H2O [cytosol] -> ADP [cytosol] + H+ [cytosol] + Phosphate [cytosol] + Arsenite [periplasm]
   Genes: WP_030919283.1

31. L-aspartate transport via ABC system (periplasm), EC 3.6.3.21
   ATP [cytosol] + H2O [cytosol] + L-Aspartate [periplasm] -> ADP [cytosol] + L-Aspartate [cytosol] + H+ [cytosol] + Phosphate [cytosol]
   Genes: WP_030904083.1 and WP_030919429.1 and WP_037969149.1 and WP_051753200.1

32. Butanesulfonate transport via ABC system (periplasm)
   ATP [cytosol] + H2O [cytosol] + Butanesulfonate [periplasm] -> ADP [cytosol] + Butanesulfonate [cytosol] + H+ [cytosol] + Phosphate [cytosol]
   Genes: (WP_030906224.1 and WP_030913160.1 and WP_084195431.1) or (WP_030906224.1 and WP_084195431.1 and WP_084195598.1) or (WP_030916308.1 and WP_030922193.1 and WP_030922200.1)

33. Calcium transport via ABC system (periplasm), EC 3.6.3.8
   ATP [cytosol] + H2O [cytosol] + Calcium [periplasm] -> ADP [cytosol] + Calcium [cytosol] + H+ [cytosol] + Phosphate [cytosol]
   Genes: WP_084196005.1

34. Cellobiose transport via PEPPyr PTS
   Phosphoenolpyruvate [cytosol] + Cellobiose [extracellular space] -> Pyruvate [cytosol] + 6pgg c [cytosol]

35. L-Cysteinylglycine (Cys-Gly) transport via ABC system (periplasm)
   ATP [cytosol] + H2O [cytosol] + Cys-Gly [periplasm] -> ADP [cytosol] + Cys-Gly [cytosol] + H+ [cytosol] + Phosphate [cytosol]
   Genes: (WP_012892256.1 and WP_030904240.1 and WP_030925211.1 and WP_051753556.1 and WP_084195233.1) or (WP_012892256.1 and WP_030925211.1 and WP_051751329.1 and WP_051753556.1 and WP_084195269.1) or (WP_012892256.1 and WP_030925211.1 and WP_051753556.1 and WP_084195233.1 and WP_084195269.1)

36. D-carnitine outward transport (H+ antiport)
   D-Carnitine [periplasm] + H+ [periplasm] <-> D-Carnitine [cytosol] + H+ [cytosol]
   Genes: WP_051753639.1

37. L-carnitine outward transport (H+ antiport)
   L-Carnitine [periplasm] + H+ [periplasm] <-> L-Carnitine [cytosol] + H+ [cytosol]
   Genes: WP_051753639.1

38. Crotonobetaine transport via ABC system (periplasm)
   ATP [cytosol] + H2O [cytosol] + Crotonobetaine [periplasm] -> ADP [cytosol] + Crotonobetaine [cytosol] + H+ [cytosol] + Phosphate [cytosol]

39. Cronobetaine outward transport (H+ antiport)
   Crotonobetaine [periplasm] + H+ [periplasm] <-> Crotonobetaine [cytosol] + H+ [cytosol]
   Genes: WP_051753639.1

40. Copper transport via ABC system (periplasm), EC 3.6.3.4
   ATP [cytosol] + H2O [cytosol] + Cu2+ [periplasm] -> ADP [cytosol] + Cu2+ [cytosol] + H+ [cytosol] + Phosphate [cytosol]
   Genes: WP_030903887.1 and WP_030911077.1 and WP_084195068.1

41. Cytidine transport in via proton symport (periplasm)
   Cytidine [periplasm] + H+ [periplasm] <-> Cytidine [cytosol] + H+ [cytosol]

42. D-alanine transport in via proton symport (periplasm)
   D-Alanine [periplasm] + H+ [periplasm] -> D-Alanine [cytosol] + H+ [cytosol]

43. D-arabinose transport via proton antiport (periplasm)
   H+ [periplasm] + D Arabinose [cytosol] -> H+ [cytosol] + D Arabinose [periplasm]
   Genes: WP_030914033.1 or WP_084195422.1

44. Deoxy D ribose transport via proton symport periplasm
   H+ [periplasm] + Deoxyribose [periplasm] <-> H+ [cytosol] + Deoxyribose [cytosol]

45. 1-deoxy-d-xyluose transport
   H+ [periplasm] + 1-deoxy-D-xylulose [periplasm] -> 1-deoxy-D-xylulose [cytosol] + H+ [cytosol]

46. Ethanesulfonate transport via ABC system (periplasm)
   ATP [cytosol] + H2O [cytosol] + Ethanesulfonate [periplasm] -> ADP [cytosol] + Ethanesulfonate [cytosol] + H+ [cytosol] + Phosphate [cytosol]
   Genes: (WP_030913160.1 and WP_030924977.1 and WP_051753532.1) or (WP_030916308.1 and WP_030922193.1 and WP_030922200.1)

47. Iron (III) transport via ABC system (GTP) (periplasm)
   GTP [cytosol] + H2O [cytosol] + Fe3+ [periplasm] -> Fe3+ [cytosol] + GDP [cytosol] + H+ [cytosol] + Phosphate [cytosol]
   Genes: WP_030924777.1

48. Enterochelin transport2 via ABC system periplasm
   ATP [cytosol] + Enterochelin [cytosol] + H2O [cytosol] -> ADP [cytosol] + H+ [cytosol] + Phosphate [cytosol] + Enterochelin [periplasm]
   Genes: WP_037972405.1

49. Enterochelin transport (secretion)
   Enterochelin [cytosol] + H+ [periplasm] -> H+ [cytosol] + Enterochelin [periplasm]
   Genes: WP_051753191.1

50. Formamide transport
   Formamide [cytosol] <-> Formamide [periplasm]

51. Sn-glycerol-3-phosphoethanolamine transport via ABC system (periplasm)
   ATP [cytosol] + H2O [cytosol] + Sn-Glycero-3-phosphoethanolamine [periplasm] -> ADP [cytosol] + Sn-Glycero-3-phosphoethanolamine [cytosol] + H+ [cytosol] + Phosphate [cytosol]
   Genes: WP_030908956.1 and WP_030909067.1 and WP_030918858.1 and WP_051752963.1

52. Sn-glycerol-3-phosphoglycerol transport via ABC system (periplasm)
   ATP [cytosol] + H2O [cytosol] + Glycerophosphoglycerol [periplasm] -> ADP [cytosol] + Glycerophosphoglycerol [cytosol] + H+ [cytosol] + Phosphate [cytosol]
   Genes: WP_030908956.1 and WP_030909067.1 and WP_030918858.1 and WP_051752963.1

53. D-galactose transport via ABC system (periplasm), EC 3.6.3.17
   ATP [cytosol] + H2O [cytosol] + D-Galactose [periplasm] -> ADP [cytosol] + D-Galactose [cytosol] + H+ [cytosol] + Phosphate [cytosol]
   Genes: (WP_030915224.1 and WP_030916209.1 and WP_030916211.1 and WP_037971100.1) or (WP_030915224.1 and WP_030916209.1 and WP_030922155.1 and WP_037971100.1)

54. D-galactose transport in via proton symport (periplasm)
   D-Galactose [periplasm] + H+ [periplasm] -> D-Galactose [cytosol] + H+ [cytosol]
   Genes: WP_030905193.1

55. D-glucose transport via ABC system (periplasm), EC 3.6.3.17
   ATP [cytosol] + H2O [cytosol] + D-Glucose [periplasm] -> ADP [cytosol] + D-Glucose [cytosol] + H+ [cytosol] + Phosphate [cytosol]
   Genes: WP_030909067.1 and WP_030913429.1 and WP_030913431.1 and WP_030913434.1

56. D-gluconate transport via proton symport, reversible (periplasm)
   D-Gluconate [periplasm] + H+ [periplasm] <-> D-Gluconate [cytosol] + H+ [cytosol]
   Genes: WP_030925373.1

57. D-glucose transport via PEP:Pyr PTS (periplasm)
   Phosphoenolpyruvate [cytosol] + D-Glucose [periplasm] -> D-Glucose 6-phosphate [cytosol] + Pyruvate [cytosol]
   Genes: (WP_030907279.1 and WP_030907282.1) or (WP_030907279.1 and WP_030907282.1 and WP_030907293.1)

58. D-glucose transport in via proton symport (periplasm)
   D-Glucose [periplasm] + H+ [periplasm] -> D-Glucose [cytosol] + H+ [cytosol]
   Genes: WP_030905193.1 or WP_030914756.1

59. D-glucuronate transport via proton symport, reversible (periplasm)
   D-Glucuronate [periplasm] + H+ [periplasm] <-> D-Glucuronate [cytosol] + H+ [cytosol]
   Genes: WP_030922326.1

60. L-glutamine transport via ABC system (periplasm), EC 3.6.3.21
   ATP [cytosol] + H2O [cytosol] + L-Glutamine [periplasm] -> ADP [cytosol] + L-Glutamine [cytosol] + H+ [cytosol] + Phosphate [cytosol]
   Genes: (WP_030919324.1 and WP_030922814.1) or (WP_030904994.1 and WP_037972185.1 and WP_051753125.1)

61. L-glutamate transport via ABC system (periplasm), EC 3.6.3.21
   ATP [cytosol] + H2O [cytosol] + L-Glutamate [periplasm] -> ADP [cytosol] + L-Glutamate [cytosol] + H+ [cytosol] + Phosphate [cytosol]
   Genes: WP_030904083.1 and WP_030919429.1 and WP_037969149.1 and WP_051753200.1

62. Glycine betaine transport via proton symport (periplasm)
   Glycine betaine [periplasm] + H+ [periplasm] -> Glycine betaine [cytosol] + H+ [cytosol]
   Genes: WP_051753639.1

63. Sn-Glycerol 3-phosphate transport via ABC system (periplasm), EC 3.6.3.20
   ATP [cytosol] + H2O [cytosol] + Glycerol 3-phosphate [periplasm] -> ADP [cytosol] + Glycerol 3-phosphate [cytosol] + H+ [cytosol] + Phosphate [cytosol]
   Genes: WP_030908956.1 and WP_030909067.1 and WP_030918858.1 and WP_051752963.1

64. Glycerol transport via channel (periplasm)
   Glycerol [cytosol] <-> Glycerol [periplasm]
   Genes: WP_030907158.1 (can also be spontaneous)

65. H2O transport via diffusion (periplasm)
   H2O [periplasm] <-> H2O [cytosol]
   Genes: none (spontaneous)

66. Hydrogen transport diffusion (periplasm)
   H2 [periplasm] <-> H2 [cytosol]
   Genes: none (spontaneous)

67. Hexanoate transport via proton symport, reversible (periplasm)
   H+ [periplasm] + Hexanoate (n-C6:0) [periplasm] <-> H+ [cytosol] + Hexanoate (n-C6:0) [cytosol]

68. 3-(3-hydroxyphenyl)propionate transport via proton symport, reversible (periplasm)
   3-(3-hydroxy-phenyl)propionate [periplasm] + H+ [periplasm] <-> 3-(3-hydroxy-phenyl)propionate [cytosol] + H+ [cytosol]
   Genes: WP_051753698.1

69. L-isoleucine transport via ABC system (periplasm)
   ATP [cytosol] + H2O [cytosol] + L-Isoleucine [periplasm] -> ADP [cytosol] + H+ [cytosol] + L-Isoleucine [cytosol] + Phosphate [cytosol]
   Genes: (WP_030904884.1 and WP_030904887.1 and WP_030919333.1 and WP_030919334.1 and WP_037971566.1) or (WP_030915388.1 and WP_030919333.1 and WP_037971566.1 and WP_051753347.1 and WP_084195265.1)

70. Inosine transport in via proton symport (periplasm)
   H+ [periplasm] + Inosine [periplasm] <-> H+ [cytosol] + Inosine [cytosol]

71. Isethionate transport via ABC system (periplasm)
   ATP [cytosol] + H2O [cytosol] + Isethionic acid [periplasm] -> ADP [cytosol] + H+ [cytosol] + Isethionic acid [cytosol] + Phosphate [cytosol]
   Genes: (WP_030906224.1 and WP_030913160.1 and WP_084195431.1) or (WP_030906224.1 and WP_084195431.1 and WP_084195598.1) or (WP_030913160.1 and WP_030924977.1 and WP_051753532.1) or (WP_030916308.1 and WP_030922193.1 and WP_030922200.1)

72. Lactose transport via proton aniport (periplasm)
   Lactose [cytosol] + H+ [periplasm] -> H+ [cytosol] + Lactose [periplasm]
   Genes: WP_030914033.1

73. L-leucine transport via ABC system (periplasm)
   ATP [cytosol] + H2O [cytosol] + L-Leucine [periplasm] -> ADP [cytosol] + H+ [cytosol] + L-Leucine [cytosol] + Phosphate [cytosol]
   Genes: (WP_030904884.1 and WP_030904887.1 and WP_030919333.1 and WP_030919334.1 and WP_037971566.1) or (WP_030915388.1 and WP_030919333.1 and WP_037971566.1 and WP_051753347.1 and WP_084195265.1)

74. Oxaloacetate transport via proton symport 2 H  periplasm
   2 H+ [periplasm] + Oxaloacetate [periplasm] -> 2 H+ [cytosol] + Oxaloacetate [cytosol]
   Genes: WP_030910593.1

75. Phosphatidate transport via ABC system (n-C12:0, periplasm)
   ATP [cytosol] + H2O [cytosol] + 1,2-didodecanoyl-sn-glycerol 3-phosphate [cytosol] -> ADP [cytosol] + H+ [cytosol] + Phosphate [cytosol] + 1,2-didodecanoyl-sn-glycerol 3-phosphate [periplasm]
   Genes: WP_030904762.1 or WP_030918385.1 or WP_030918708.1

76. Phosphatidate transport via ABC system (n-C14:0, periplasm)
   ATP [cytosol] + H2O [cytosol] + 1,2-ditetradecanoyl-sn-glycerol 3-phosphate [cytosol] -> ADP [cytosol] + H+ [cytosol] + Phosphate [cytosol] + 1,2-ditetradecanoyl-sn-glycerol 3-phosphate [periplasm]
   Genes: WP_030904762.1 or WP_030918385.1 or WP_030918708.1

77. Phosphatidate transport via ABC system (n-C14:1, periplasm)
   ATP [cytosol] + H2O [cytosol] + 1,2-ditetradec-7-enoyl-sn-glycerol 3-phosphate [cytosol] -> ADP [cytosol] + H+ [cytosol] + Phosphate [cytosol] + 1,2-ditetradec-7-enoyl-sn-glycerol 3-phosphate [periplasm]
   Genes: WP_030904762.1 or WP_030918385.1 or WP_030918708.1

78. Phosphatidate transport via ABC system (n-C16:0, periplasm)
   ATP [cytosol] + H2O [cytosol] + 1,2-dihexadecanoyl-sn-glycerol 3-phosphate [cytosol] -> ADP [cytosol] + H+ [cytosol] + Phosphate [cytosol] + 1,2-dihexadecanoyl-sn-glycerol 3-phosphate [periplasm]
   Genes: WP_030904762.1 or WP_030918385.1 or WP_030918708.1

79. Phosphatidate transport via ABC system (n-C16:1, periplasm)
   ATP [cytosol] + H2O [cytosol] + 1,2-dihexadec-9-enoyl-sn-glycerol 3-phosphate [cytosol] -> ADP [cytosol] + H+ [cytosol] + Phosphate [cytosol] + 1,2-dihexadec-9-enoyl-sn-glycerol 3-phosphate [periplasm]
   Genes: WP_030904762.1 or WP_030918385.1 or WP_030918708.1

80. Phosphatidate transport via ABC system (n-C18:0, periplasm)
   ATP [cytosol] + H2O [cytosol] + 1,2-dioctadecanoyl-sn-glycerol 3-phosphate [cytosol] -> ADP [cytosol] + H+ [cytosol] + Phosphate [cytosol] + 1,2-dioctadecanoyl-sn-glycerol 3-phosphate [periplasm]
   Genes: WP_030904762.1 or WP_030918385.1 or WP_030918708.1

81. Phosphatidate transport via ABC system (n-C18:1, periplasm)
   ATP [cytosol] + H2O [cytosol] + 1,2-dioctadec-11-enoyl-sn-glycerol 3-phosphate [cytosol] -> ADP [cytosol] + H+ [cytosol] + Phosphate [cytosol] + 1,2-dioctadec-11-enoyl-sn-glycerol 3-phosphate [periplasm]
   Genes: WP_030904762.1 or WP_030918385.1 or WP_030918708.1

82. Phenylacetic acid transport via sodium symport MSF
   Sodium [periplasm] + Phenylacetic acid [periplasm] <-> Sodium [cytosol] + Phenylacetic acid [cytosol]

83. Phosphatidylethanolamine transport via ABC system (n-C12:0, periplasm)
   ATP [cytosol] + H2O [cytosol] + Phosphatidylethanolamine (didodecanoyl, n-C12:0) [cytosol] -> ADP [cytosol] + H+ [cytosol] + Phosphate [cytosol] + Phosphatidylethanolamine (didodecanoyl, n-C12:0) [periplasm]
   Genes: WP_030904762.1 or WP_030918385.1 or WP_030918708.1

84. Phosphatidylethanolamine transport via ABC system (n-C14:0, periplasm)
   ATP [cytosol] + H2O [cytosol] + Phosphatidylethanolamine (ditetradecanoyl, n-C14:0) [cytosol] -> ADP [cytosol] + H+ [cytosol] + Phosphate [cytosol] + Phosphatidylethanolamine (ditetradecanoyl, n-C14:0) [periplasm]
   Genes: WP_030904762.1 or WP_030918385.1 or WP_030918708.1

85. Phosphatidylethanolamine transport via ABC system (n-C14:1, periplasm)
   ATP [cytosol] + H2O [cytosol] + Phosphatidylethanolamine (ditetradec-7-enoyl, n-C14:1) [cytosol] -> ADP [cytosol] + H+ [cytosol] + Phosphate [cytosol] + Phosphatidylethanolamine (ditetradec-7-enoyl, n-C14:1) [periplasm]
   Genes: WP_030904762.1 or WP_030918385.1 or WP_030918708.1

86. Phosphatidylethanolamine transport via ABC system (n-C16:0, periplasm)
   ATP [cytosol] + H2O [cytosol] + Phosphatidylethanolamine (dihexadecanoyl, n-C16:0) [cytosol] -> ADP [cytosol] + H+ [cytosol] + Phosphate [cytosol] + Phosphatidylethanolamine (dihexadecanoyl, n-C16:0) [periplasm]
   Genes: WP_030904762.1 or WP_030918385.1 or WP_030918708.1

87. Phosphatidylethanolamine transport via ABC system (n-C16:1, periplasm)
   ATP [cytosol] + H2O [cytosol] + Phosphatidylethanolamine (dihexadec-9enoyl, n-C16:1) [cytosol] -> ADP [cytosol] + H+ [cytosol] + Phosphate [cytosol] + Phosphatidylethanolamine (dihexadec-9enoyl, n-C16:1) [periplasm]
   Genes: WP_030904762.1 or WP_030918385.1 or WP_030918708.1

88. Phosphatidylethanolamine transport via ABC system (n-C18:0, periplasm)
   ATP [cytosol] + H2O [cytosol] + Phosphatidylethanolamine (dioctadecanoyl, n-C18:0) [cytosol] -> ADP [cytosol] + H+ [cytosol] + Phosphate [cytosol] + Phosphatidylethanolamine (dioctadecanoyl, n-C18:0) [periplasm]
   Genes: WP_030904762.1 or WP_030918385.1 or WP_030918708.1

89. Phosphatidylethanolamine transport via ABC system (n-C18:1, periplasm)
   ATP [cytosol] + H2O [cytosol] + Phosphatidylethanolamine (dioctadec-11-enoyl, n-C18:1) [cytosol] -> ADP [cytosol] + H+ [cytosol] + Phosphate [cytosol] + Phosphatidylethanolamine (dioctadec-11-enoyl, n-C18:1) [periplasm]
   Genes: WP_030904762.1 or WP_030918385.1 or WP_030918708.1

90. Phosphatidylglycerol transport via ABC system (n-C12:0, periplasm)
   ATP [cytosol] + H2O [cytosol] + Phosphatidylglycerol (didodecanoyl, n-C12:0) [cytosol] -> ADP [cytosol] + H+ [cytosol] + Phosphate [cytosol] + Phosphatidylglycerol (didodecanoyl, n-C12:0) [periplasm]
   Genes: WP_030904762.1 or WP_030918385.1 or WP_030918708.1

91. Phosphatidylglycerol transport via ABC system (n-C14:0, periplasm)
   ATP [cytosol] + H2O [cytosol] + Phosphatidylglycerol (ditetradecanoyl, n-C14:0) [cytosol] -> ADP [cytosol] + H+ [cytosol] + Phosphate [cytosol] + Phosphatidylglycerol (ditetradecanoyl, n-C14:0) [periplasm]
   Genes: WP_030904762.1 or WP_030918385.1 or WP_030918708.1

92. Phosphatidylglycerol transport via ABC system (n-C14:1, periplasm)
   ATP [cytosol] + H2O [cytosol] + Phosphatidylglycerol (ditetradec-7-enoyl, n-C14:1) [cytosol] -> ADP [cytosol] + H+ [cytosol] + Phosphate [cytosol] + Phosphatidylglycerol (ditetradec-7-enoyl, n-C14:1) [periplasm]
   Genes: WP_030904762.1 or WP_030918385.1 or WP_030918708.1

93. Phosphatidylglycerol transport via ABC system (n-C16:0, periplasm)
   ATP [cytosol] + H2O [cytosol] + Phosphatidylglycerol (dihexadecanoyl, n-C16:0) [cytosol] -> ADP [cytosol] + H+ [cytosol] + Phosphate [cytosol] + Phosphatidylglycerol (dihexadecanoyl, n-C16:0) [periplasm]
   Genes: WP_030904762.1 or WP_030918385.1 or WP_030918708.1

94. Phosphatidylglycerol transport via ABC system (n-C16:1, periplasm)
   ATP [cytosol] + H2O [cytosol] + Phosphatidylglycerol (dihexadec-9-enoyl, n-C16:1) [cytosol] -> ADP [cytosol] + H+ [cytosol] + Phosphate [cytosol] + Phosphatidylglycerol (dihexadec-9-enoyl, n-C16:1) [periplasm]
   Genes: WP_030904762.1 or WP_030918385.1 or WP_030918708.1

95. Phosphatidylglycerol transport via ABC system (n-C18:0, periplasm)
   ATP [cytosol] + H2O [cytosol] + Phosphatidylglycerol (dioctadecanoyl, n-C18:0) [cytosol] -> ADP [cytosol] + H+ [cytosol] + Phosphate [cytosol] + Phosphatidylglycerol (dioctadecanoyl, n-C18:0) [periplasm]
   Genes: WP_030904762.1 or WP_030918385.1 or WP_030918708.1

96. Phosphatidylglycerol transport via ABC system (n-C18:1, periplasm)
   ATP [cytosol] + H2O [cytosol] + Phosphatidylglycerol (dioctadec-11-enoyl, n-C18:1) [cytosol] -> ADP [cytosol] + H+ [cytosol] + Phosphate [cytosol] + Phosphatidylglycerol (dioctadec-11-enoyl, n-C18:1) [periplasm]
   Genes: WP_030904762.1 or WP_030918385.1 or WP_030918708.1

97. Phosphatidylglycerophosphate transport via ABC system (n-C16:0, periplasm)
   ATP [cytosol] + H2O [cytosol] + Phosphatidylglycerophosphate (dihexadecanoyl, n-C16:0) [cytosol] -> ADP [cytosol] + H+ [cytosol] + Phosphate [cytosol] + Phosphatidylglycerophosphate (dihexadecanoyl, n-C16:0) [periplasm]
   Genes: WP_030904762.1 or WP_030918385.1 or WP_030918708.1

98. Inorganic diphosphatase (one proton translocation) (periplasm), EC 3.6.1.1
   H2O [cytosol] + Diphosphate [cytosol] -> 2 Phosphate [cytosol] + H+ [periplasm]
   Genes: WP_030916958.1

99. L-Prolinylglycine (Pro-Gly) transport via ABC system (periplasm)
   ATP [cytosol] + H2O [cytosol] + L-Prolinylglycine [periplasm] -> ADP [cytosol] + H+ [cytosol] + Phosphate [cytosol] + L-Prolinylglycine [cytosol]
   Genes: (WP_012892256.1 and WP_030904240.1 and WP_030925211.1 and WP_051753556.1 and WP_084195233.1) or (WP_012892256.1 and WP_030925211.1 and WP_051751329.1 and WP_051753556.1 and WP_084195269.1) or (WP_012892256.1 and WP_030925211.1 and WP_051753556.1 and WP_084195233.1 and WP_084195269.1)

100. L-proline reversible transport via proton symport (periplasm)
   H+ [periplasm] + L-Proline [periplasm] <-> H+ [cytosol] + L-Proline [cytosol]
   Genes: WP_051753639.1

101. Putrescine transport via ABC system (periplasm), EC 3.6.3.31
   ATP [cytosol] + H2O [cytosol] + Putrescine [periplasm] -> ADP [cytosol] + H+ [cytosol] + Phosphate [cytosol] + Putrescine [cytosol]
   Genes: WP_030914928.1 or (WP_030906124.1 and WP_030906127.1 and WP_051752994.1 and WP_084195187.1) or (WP_030906127.1 and WP_030906248.1 and WP_051751754.1 and WP_084195187.1) or (WP_030906127.1 and WP_051751754.1 and WP_051752994.1 and WP_084195187.1) or (WP_030919416.1 and WP_030919424.1 and WP_037971571.1 and WP_051753127.1)

102. P XYLtpp
   P-methyltoluene [periplasm] <-> P-methyltoluene [cytosol]

103. D-ribose transport via ABC system (periplasm), EC 3.6.3.17
   ATP [cytosol] + H2O [cytosol] + D-Ribose [periplasm] -> ADP [cytosol] + H+ [cytosol] + Phosphate [cytosol] + D-Ribose [cytosol]
   Genes: WP_037970996.1 or (WP_030915224.1 and WP_030916209.1 and WP_030916211.1) or (WP_030915224.1 and WP_030916209.1 and WP_030916211.1 and WP_037971100.1) or (WP_030915224.1 and WP_030916209.1 and WP_030922155.1 and WP_037971100.1)

104. Salmochelin S4 transport via ABC system periplasm
   ATP [cytosol] + H2O [cytosol] + Salmochelin-S4 [cytosol] -> ADP [cytosol] + H+ [cytosol] + Phosphate [cytosol] + Salmochelin-S4 [periplasm]
   Genes: WP_037972405.1

105. Salicin transport via PEPPyr  periplasm
   Phosphoenolpyruvate [cytosol] + Salicin [periplasm] -> Pyruvate [cytosol] + Salicin 6-phosphate [cytosol]

106. Spermidine transport via ABC system (periplasm), EC 3.6.3.31
   ATP [cytosol] + H2O [cytosol] + Spermidine [periplasm] -> ADP [cytosol] + H+ [cytosol] + Phosphate [cytosol] + Spermidine [cytosol]
   Genes: (WP_030906124.1 and WP_030906127.1 and WP_051752994.1 and WP_084195187.1) or (WP_030906127.1 and WP_030906248.1 and WP_051751754.1 and WP_084195187.1) or (WP_030906127.1 and WP_051751754.1 and WP_051752994.1 and WP_084195187.1) or (WP_030919416.1 and WP_030919424.1 and WP_037971571.1 and WP_051753127.1)

107. Sulfoacetate transport via ABC system (periplasm)
   ATP [cytosol] + H2O [cytosol] + Sulfoacetate [periplasm] -> ADP [cytosol] + H+ [cytosol] + Phosphate [cytosol] + Sulfoacetate [cytosol]
   Genes: WP_030916308.1 and WP_030922193.1 and WP_030922200.1

108. D Tartrate facilitated transport periplasm
   D-tartrate [periplasm] <-> D-tartrate [cytosol]

109. Thymidine transport in via proton symport (periplasm)
   H+ [periplasm] + Thymidine [periplasm] <-> H+ [cytosol] + Thymidine [cytosol]

110. L-tyrosine reversible transport via proton symport (periplasm)
   H+ [periplasm] + L-Tyrosine [periplasm] <-> H+ [cytosol] + L-Tyrosine [cytosol]
   Genes: WP_030904684.1

111. UHBZ1t LPAREN pp RPAREN
   H+ [periplasm] + 4-Hydroxybenzoate [periplasm] <-> 4-Hydroxybenzoate [cytosol] + H+ [cytosol]
   Genes: WP_037971229.1

112. Uracil transport in via proton symport (periplasm)
   H+ [periplasm] + Uracil [periplasm] -> H+ [cytosol] + Uracil [cytosol]
   Genes: WP_030914554.1

113. Urea transport via facilitate diffusion (periplasm)
   Urea [periplasm] <-> Urea [cytosol]
   Genes: WP_030907158.1 or WP_084195585.1

114. Uridine transport in via proton symport (periplasm)
   H+ [periplasm] + Uridine [periplasm] <-> H+ [cytosol] + Uridine [cytosol]

115. L-valine transport via ABC system (periplasm)
   ATP [cytosol] + H2O [cytosol] + L-Valine [periplasm] -> ADP [cytosol] + H+ [cytosol] + Phosphate [cytosol] + L-Valine [cytosol]
   Genes: (WP_030904884.1 and WP_030904887.1 and WP_030919333.1 and WP_030919334.1 and WP_037971566.1) or (WP_030915388.1 and WP_030919333.1 and WP_037971566.1 and WP_051753347.1 and WP_084195265.1)

116. Vanillinproton symport transport
   H+ [periplasm] + Vanillin [periplasm] <-> H+ [cytosol] + Vanillin [cytosol]

117. Xanthosine transport via proton symport (periplasm)
   H+ [periplasm] + Xanthosine [periplasm] <-> H+ [cytosol] + Xanthosine [cytosol]

118. D-xylose transport via ABC system (periplasm)
   ATP [cytosol] + H2O [cytosol] + D-Xylose [periplasm] -> ADP [cytosol] + H+ [cytosol] + Phosphate [cytosol] + D-Xylose [cytosol]
   Genes: WP_030916217.1 and WP_030916220.1 and WP_030916223.1

119. D-xylose transport in via proton symport (periplasm)
   H+ [periplasm] + D-Xylose [periplasm] -> H+ [cytosol] + D-Xylose [cytosol]
   Genes: WP_037971229.1

120. L-arabinose transport via proton symport (periplasm)
   L-Arabinose [periplasm] + H+ [periplasm] <-> L-Arabinose [cytosol] + H+ [cytosol]
   Genes: WP_030905193.1

121. L-arabinose transport via proton antiport (periplasm)
   L-Arabinose [cytosol] + H+ [periplasm] -> H+ [cytosol] + L-Arabinose [periplasm]
   Genes: WP_030914033.1

122. Arsenate reversible transport via symport (periplasm)
   H+ [periplasm] + Arsenate [periplasm] <-> Arsenate [cytosol] + H+ [cytosol]
   Genes: WP_030924552.1

123. Arsenate transporter via sodium antiport (periplasm)
   Arsenate [cytosol] + Sodium [periplasm] -> Sodium [cytosol] + Arsenate [periplasm]
   Genes: WP_051753235.1

124. L-cysteine export via ABC system (cytoplasm to periplasm), EC 3.6.3.21
   ATP [cytosol] + L-Cysteine [cytosol] + H2O [cytosol] -> ADP [cytosol] + H+ [cytosol] + Phosphate [cytosol] + L-Cysteine [periplasm]
   Genes: WP_030922319.1 and WP_051753342.1

125. L-cysteine uptake via ABC system (periplasm), EC 3.6.3.21
   ATP [cytosol] + H2O [cytosol] + L-Cysteine [periplasm] -> ADP [cytosol] + L-Cysteine [cytosol] + H+ [cytosol] + Phosphate [cytosol]
   Genes: WP_030919431.1 and WP_030922812.1 and WP_030922814.1

126. L-cysteine export via facilitated transport
   L-Cysteine [cytosol] -> L-Cysteine [periplasm]
   Genes: WP_030916127.1 or WP_051752832.1

127. Iron (II) transport via ABC system (GTP) (periplasm)
   GTP [cytosol] + H2O [cytosol] + Fe2+ [periplasm] -> Fe2+ [cytosol] + GDP [cytosol] + H+ [cytosol] + Phosphate [cytosol]
   Genes: WP_030924777.1

128. Iron(II) transport out via antiport (periplasm)
   Fe2+ [cytosol] + H+ [periplasm] + Potassium [periplasm] -> H+ [cytosol] + Potassium [cytosol] + Fe2+ [periplasm]

129. Ammonium transport out via K+ antiport (periplasm)
   Potassium [cytosol] + Ammonium [periplasm] -> Ammonium [cytosol] + Potassium [periplasm]
   Genes: WP_084195584.1

130. Glutathione export via ABC system (cytoplasm to periplasm)
   ATP [cytosol] + Reduced glutathione [cytosol] + H2O [cytosol] -> ADP [cytosol] + H+ [cytosol] + Phosphate [cytosol] + Reduced glutathione [periplasm]
   Genes: WP_030905745.1 or (WP_030922319.1 and WP_051753342.1)

131. Reduced glutathione via ABC system (periplasm)
   ATP [cytosol] + H2O [cytosol] + Reduced glutathione [periplasm] -> ADP [cytosol] + Reduced glutathione [cytosol] + H+ [cytosol] + Phosphate [cytosol]
   Genes: (WP_012892256.1 and WP_030903841.1 and WP_030922784.1 and WP_030925195.1) or (WP_030903841.1 and WP_030904614.1 and WP_030909626.1 and WP_030922784.1) or (WP_030903841.1 and WP_030904614.1 and WP_030922784.1 and WP_030925195.1)

132. L-lysine transport via ABC system (periplasm), EC 3.6.3.21
   ATP [cytosol] + H2O [cytosol] + L-Lysine [periplasm] -> ADP [cytosol] + H+ [cytosol] + L-Lysine [cytosol] + Phosphate [cytosol]
   Genes: WP_030919324.1 and WP_030922814.1

133. L-lysine transport out via proton antiport (cytoplasm to periplasm)
   L-Lysine [cytosol] + H+ [periplasm] -> H+ [cytosol] + L-Lysine [periplasm]
   Genes: WP_030906864.1

134. Melibiose transport in via symport (periplasm)
   H+ [periplasm] + Melibiose [periplasm] -> H+ [cytosol] + Melibiose [cytosol]
   Genes: WP_051753543.1

135. Melibiose transport in via antiport (periplasm)
   Melibiose [cytosol] + H+ [periplasm] -> H+ [cytosol] + Melibiose [periplasm]
   Genes: WP_030914033.1

136. L-threonine transport via ABC system (periplasm)
   ATP [cytosol] + H2O [cytosol] + L-Threonine [periplasm] -> ADP [cytosol] + H+ [cytosol] + Phosphate [cytosol] + L-Threonine [cytosol]
   Genes: WP_030904884.1 and WP_030904887.1 and WP_030919333.1 and WP_030919334.1 and WP_037971566.1

137. L-threonine efflux transport via proton antiport (periplasm)
   L-Threonine [cytosol] + H+ [periplasm] -> H+ [cytosol] + L-Threonine [periplasm]
   Genes: WP_030904871.1 or WP_030910593.1

Genes: WP_030907291.1, WP_030914895.1, WP_030907279.1, WP_030907282.1, WP_030907293.1, WP_051753263.1, WP_012892256.1, WP_030904240.1, WP_030925211.1, WP_051753556.1, WP_084195233.1, WP_030918819.1, WP_030923388.1, WP_030923392.1, WP_084195594.1, WP_037972161.1, WP_051751327.1, WP_051751329.1, WP_084195269.1, WP_030905193.1, WP_030914033.1, WP_030919324.1, WP_030922814.1, WP_051753235.1, WP_030919283.1, WP_030924552.1, WP_030904083.1, WP_030919429.1, WP_037969149.1, WP_051753200.1, WP_030906224.1, WP_030913160.1, WP_084195431.1, WP_084195598.1, WP_030916308.1, WP_030922193.1, WP_030922200.1, WP_084196005.1, WP_051753639.1, WP_030903887.1, WP_030911077.1, WP_084195068.1, WP_030922319.1, WP_051753342.1, WP_030919431.1, WP_030922812.1, WP_030916127.1, WP_051752832.1, WP_084195422.1, WP_030924977.1, WP_051753532.1, WP_030924777.1, WP_037972405.1, WP_051753191.1, WP_030908956.1, WP_030909067.1, WP_030918858.1, WP_051752963.1, WP_030915224.1, WP_030916209.1, WP_030916211.1, WP_037971100.1, WP_030922155.1, WP_030913429.1, WP_030913431.1, WP_030913434.1, WP_030925373.1, WP_030914756.1, WP_030922326.1, WP_030904994.1, WP_037972185.1, WP_051753125.1, WP_030907158.1, WP_030905745.1, WP_030903841.1, WP_030922784.1, WP_030925195.1, WP_030904614.1, WP_030909626.1, WP_051753698.1, WP_030904884.1, WP_030904887.1, WP_030919333.1, WP_030919334.1, WP_037971566.1, WP_030915388.1, WP_051753347.1, WP_084195265.1, WP_030906864.1, WP_051753543.1, WP_084195584.1, WP_030910593.1, WP_030904762.1, WP_030918385.1, WP_030918708.1, WP_030916958.1, WP_030914928.1, WP_030906124.1, WP_030906127.1, WP_051752994.1, WP_084195187.1, WP_030906248.1, WP_051751754.1, WP_030919416.1, WP_030919424.1, WP_037971571.1, WP_051753127.1, WP_037970996.1, WP_030904871.1, WP_030904684.1, WP_037971229.1, WP_030914554.1, WP_084195585.1, WP_030916217.1, WP_030916220.1, WP_030916223.1

Subsystem: Transport, Inner Membrane